MapMan bin: Amino acid metabolism > biosynthesis > glutamate family
Species: Zea mays
Database: MapMan bin assignment (PLAZA 5.0)
Identifier: 4.1.1
Parent bin: Amino acid metabolism > biosynthesis
Child terms with annotated genes: Amino acid metabolism > biosynthesis > glutamate family > glutamate-derived amino acids (38); Amino acid metabolism > biosynthesis > glutamate family > histidine (14); Amino acid metabolism > biosynthesis > glutamate family > arginine and ornithine transporter (1)

Amino acid metabolism > biosynthesis > glutamate family > glutamate-derived amino acids (38):
- LOC100191445 (putative ornithine aminotransferase protein)
- LOC100191549 (uncharacterized LOC100191549)
- LOC100191877 (N-acetyl-gamma-glutamyl-phosphate reductase)
- LOC100191977 (argininosuccinate lyase)
- LOC100193467 (uncharacterized LOC100193467)
- LOC100273023 (Acetylglutamate kinase chloroplastic)
- LOC100273302 (Pyridoxal phosphate (PLP)-dependent transferase superfamily protein)
- LOC100273931 (carbamoyl-phosphate synthase small chain)
- LOC100274106 (argininosuccinate synthase)
- LOC100280306 (uncharacterized LOC100280306)
- LOC100280719 (uncharacterized LOC100280719)
- LOC100283064 (Acetylglutamate kinase)
- LOC100283456 (uncharacterized LOC100283456)
- LOC100284394 (glutamate decarboxylase)
- LOC100284551 (uncharacterized LOC100284551)
- LOC100284885 (ornithine carbamoyltransferase)
- LOC100381519 (putative amino-acid acetyltransferase NAGS1 chloroplastic)
- LOC100381655 (Glutamate decarboxylase 1)
- LOC100383335 (Arginine biosynthesis bifunctional protein ArgJ, chloroplastic Glutamate N-acetyltransferase Amino-acid acetyltransferase Arginine biosynthesis bifunctional protein ArgJ alpha chain Arginine biosynthesis bifunctional protein ArgJ beta chain)
- LOC103627829 (ornithine carbamoyltransferase, chloroplastic-like)
- LOC103629163 (acetylornithine aminotransferase, mitochondrial)
- LOC103630430 (delta-1-pyrroline-5-carboxylate synthase-like)
- LOC103633364 (probable amino-acid acetyltransferase NAGS1, chloroplastic)
- LOC103635883 (amino-acid acetyltransferase NAGS1 pseudogene)
- LOC103636016 (carbamoyl-phosphate synthase large chain, chloroplastic)
- LOC103639577 (ornithine carbamoyltransferase, chloroplastic-like)
- LOC103651512 (carbamoyl-phosphate synthase large chain, chloroplastic)
- LOC109939402 (ornithine carbamoyltransferase, chloroplastic-like)
- LOC606449 (pyrroline 5-carboxylate reductase)
- LOC778431 (proline responding1)
- Zm00001eb001310
- Zm00001eb126200
- Zm00001eb216710
- Zm00001eb255250
- Zm00001eb397740
- Zm00001eb440860
- Zm00001eb442250
- Zm00001eb442560

Amino acid metabolism > biosynthesis > glutamate family > histidine (14):
LOC100191987, LOC100193253, LOC100194281, LOC100277120, LOC100280644, LOC100280816, LOC100284200, LOC100284229, LOC100284964, LOC100286090, LOC100501537, LOC100502399, Zm00001eb081410, Zm00001eb442050

Amino acid metabolism > biosynthesis > glutamate family > arginine and ornithine transporter (1):
- LOC100191316 (Mitochondrial arginine transporter BAC1)
